MapMan bin: Protein translocation > nucleus > nucleocytoplasmic transport > nuclear pore complex (NPC) > outer ring > scaffold nucleoporin (NUP107)
Species: Fragaria vesca
Database: MapMan bin assignment (PLAZA 5.0)
Identifier: 23.5.1.1.1.2
Parent bin: Protein translocation > nucleus > nucleocytoplasmic transport > nuclear pore complex (NPC) > outer ring

Genes assigned to this bin (1):
- FvH4_6g35170
